# Penicillin and cephalosporin biosynthesis - Streptomyces rimosus
KEGG pathway srim00311
Organism: Streptomyces rimosus (Prokaryotes > Bacteria > Actinomycetota > Streptomyces)
The steps and any description are KEGG's general ones. This genome's genes are matched to them by orthology.
Class: Metabolism > Biosynthesis of other secondary metabolites

Penicillins (Penams) and cephalosporins (cephems) are beta-lactam antibiotics containing 6-aminopenicillanate (6-APA) and 7-aminocephalosporanate (7-ACA) nuclei, respectively. 6-APA and 7-ACA are key intermediates for a variety of semisynthetic penicillin and cephalosporin derivatives. Penicillins are produced only by fungi, while cephalosporins (including cephamycins) are produced by fungi and bacteria. Both antibiotics are synthesized from L-2-aminoadipate, L-cysteine and L-valine through a common pathway. It starts with the condensation of these three amino acids by the non-ribosomal peptide synthetase to form the tripeptide delta-(L-2-aminoadipyl)-L-cysteinyl-D-valine (ACV). The linear ACV tripeptide is then converted to bicyclic isopenicillin N by isopenicillin N synthase, in which the beta-lactam ring is formed. Isopenicillin N is the branch point of penicillin and cephalosporin pathways.

Reactions:
Cephalosporin C => Deacetylcephalosporin C. Cephalosporin C + H2O <=> Deacetylcephalosporin C + Acetate (R03062, EC 3.1.1.41). Catalysed by cephalosporin-C deacetylase: CP984_04645.
Cephalosporin C => (7R)-7-(5-Carboxy-5-oxopentanoyl)aminocephalosporinate. Cephalosporin C + H2O + Oxygen <=> (7R)-7-(5-Carboxy-5-oxopentanoyl)aminocephalosporinate + Ammonia + Hydrogen peroxide (R07400, EC 1.4.3.3). Catalysed by D-amino-acid oxidase: CP984_05870.
Penicillin => 6-Aminopenicillanate. Penicillin + H2O <=> Carboxylate + 6-Aminopenicillanate (R02170, EC 3.5.1.11). Catalysed by penicillin G amidase: CP984_23935, CP984_36075.
Penicillin => Penicilloic acid. Penicillin + H2O <=> Penicilloic acid (R06363, EC 3.5.2.6). Catalysed by beta-lactamase class A: bla (CP984_21440).

Compounds on the reference map, across all species:
L-Cysteine; L-Valine; Penicillin; Cephalosporin C; L-2-Aminoadipate; 6-Aminopenicillanate; Deacetylcephalosporin C; (7R)-7-(5-Carboxy-5-oxopentanoyl)aminocephalosporinate; delta-(L-2-Aminoadipyl)-L-cysteinyl-D-valine; Isopenicillin N; Penicillin N; Deacetoxycephalosporin C; Cephamycin C; Penicilloic acid; O-Carbamoyl-deacetylcephalosporin C; 7a-Hydroxy-O-carbamoyl-deacetylcephalosporin C; 7-Aminocephalosporanic acid; (7R)-7-(4-Carboxybutanamido)cephalosporanate

Related pathways:
Lysine degradation
